# Base excision repair - Microbispora hainanensis
KEGG pathway mhai03410
Organism: Microbispora hainanensis (Prokaryotes > Bacteria > Actinomycetota > Microbispora)
The steps and any description are KEGG's general ones. This genome's genes are matched to them by orthology.
Class: Genetic Information Processing > Replication and repair

## Genes
- nth (OHB01_12980): endonuclease III [K10773; EC 3.2.2.-, 4.2.99.18]
- OHB01_19675: uracil-DNA glycosylase [K03648; EC 3.2.2.27]
- OHB01_08160: A/G-specific adenine glycosylase [K03575; EC 3.2.2.31]
- OHB01_34920: DNA-3-methyladenine glycosylase [K03652; EC 3.2.2.21]
- mutM (OHB01_02585): bifunctional DNA-formamidopyrimidine glycosylase/DNA-(apurinic or apyrimidinic site) lyase [K10563; EC 3.2.2.23, 4.2.99.18]
- OHB01_11175: Fpg/Nei family DNA glycosylase [K10563; EC 3.2.2.23, 4.2.99.18]
- OHB01_21665: Fpg/Nei family DNA glycosylase [K05522; EC 3.2.2.-, 4.2.99.18]
- OHB01_00680: hypothetical protein [K01247; EC 3.2.2.21]
- OHB01_17150: helix-turn-helix domain-containing protein [K13529; EC 3.2.2.21]
- OHB01_04480: DNA-3-methyladenine glycosylase I [K01246; EC 3.2.2.20]
- mug (OHB01_37915): G/U mismatch-specific DNA glycosylase [K03649; EC 3.2.2.28]
- OHB01_05140: uracil-DNA glycosylase [K21929; EC 3.2.2.27]
- OHB01_15755: UdgX family uracil-DNA binding protein [K21929; EC 3.2.2.27]
- OHB01_09795: deoxyribonuclease IV [K01151; EC 3.1.21.2]
- OHB01_23730: deoxyribonuclease IV [K01151; EC 3.1.21.2]
- polA (OHB01_24795): DNA polymerase I [K02335; EC 2.7.7.7]
- ligA (OHB01_02995): NAD-dependent DNA ligase LigA [K01972; EC 6.5.1.2]
- ligA (OHB01_30950): NAD-dependent DNA ligase LigA [K01972; EC 6.5.1.2]
